Organism: Ananas comosus
Source: MapMan bin assignment (PLAZA 5.0)

Genes assigned to this bin (2):
- Aco021777
- Aco021778

MapMan bin: RNA biosynthesis > RNA polymerase II-dependent transcription > transcription initiation > TFIIh basal transcription factor complex > CAK kinase module > scaffolding component TFB3
Identifier: 15.3.3.5.2.3
Parent bin: RNA biosynthesis > RNA polymerase II-dependent transcription > transcription initiation > TFIIh basal transcription factor complex > CAK kinase module
